Heme A biosynthesis in Anoxybacteroides amylolyticum

Class: Porphyrin-containing compound metabolism. Proteins placed by automatic annotation (unreviewed entries).

Sub-pathway: heme A from heme O
Step 1 of 1: heme a synthase (EC 1.17.99.9). Genes: ctaA (GFC30_1380, A0A160F1J0)
  Fe(II)-heme o + 2 A + H2O = Fe(II)-heme a + 2 AH2 [RHEA:63388]
